Peroxisome - Galdieria sulphuraria
KEGG pathway gsl04146
Organism: Galdieria sulphuraria (Eukaryotes > Plants > Red algae > Bangiophyceae)
Derived from the reference map by orthology, which does not show that the pathway is active here.
Class: Cellular Processes > Transport and catabolism

[Interactions and regulation (reference wiring, genes placed by orthology)]
Gasu_31970 [PEX1] is linked to Gasu_14380 [PEX6] (relation type not given).
Gasu_14690 [PEX13] is linked to Gasu_49650 [PEX14] (relation type not given).
Gasu_10640 [PEX5] is linked to Gasu_49650 [PEX14] (relation type not given).

[Genes]
Gasu_44070: hypothetical protein [K13335]
Gasu_00490: peroxin-3 family protein [K13336]
Gasu_55100: peroxin 19-1 [K13337]
Gasu_41780: ABC transporter, ATP-binding & transmembrane domain [K05677; EC 7.6.2.4]
Gasu_31970: AAA-type ATPase [K13338; EC 3.6.4.-]
Gasu_14380: AAA-type ATPase [K13339; EC 3.6.4.-]
Gasu_10640: peroxisomal targeting signal type 1 (PTS1) receptor PEX5-like protein [K13342]
Gasu_49650: peroxin 14 [K13343]
Gasu_14690: hypothetical protein [K13344]
Gasu_45750: peroxisomal membrane protein PEX12 [K13345]
Gasu_53710: peroxisomal membrane protein peroxin10 isoform 1 [K13346; EC 2.3.2.27]
Gasu_34690: peroxisomal membrane protein peroxin-2 isoform 1 [K06664; EC 2.3.2.27, 2.3.2.36]
Gasu_25060: peroxisomal membrane MPV17/PMP22-like protein [K13347]
Gasu_31020: peroxisomal membrane MPV17/PMP22-like protein [K13347]
Gasu_37800: peroxisomal membrane MPV17/PMP22-like protein [K13347]
Gasu_15360: peroxisomal membrane MPV17/PMP22-like protein isoform 1 [K13348]
Gasu_17910: peroxisomal membrane MPV17/PMP22-like protein [K13348]
Gasu_58540: peroxisomal membrane MPV17/PMP22-like protein [K13348]
Gasu_12440: acetolactate synthase large subunit [K12261; EC 4.1.2.63]
Gasu_32140: hypothetical protein isoform 1 [K00477; EC 1.14.11.18]
Gasu_21670: acyl-CoA oxidase isoform 1 [K00232; EC 1.3.3.6]
Gasu_50940: acyl-CoA oxidase [K00232; EC 1.3.3.6]
Gasu_29430: ABC transporter, ATP-binding & transmembrane domain [K05678; EC 7.6.2.8]
Gasu_01790: long-chain acyl-CoA synthetase [K01897; EC 6.2.1.3]
Gasu_03440: long-chain acyl-CoA synthetase [K01897; EC 6.2.1.3]
Gasu_35980: long-chain acyl-CoA synthetase [K01897; EC 6.2.1.3]
Gasu_06240: pentafunctional 3-hydroxyacyl-CoA dehydrogenase / enoyl-CoA hydratase /3-hydroxyacyl-CoA epimerase / enoyl-CoA isomerase / 3-ketoacyl-CoA thiolase [K13239; EC 5.3.3.8]
Gasu_17780: NAD+ diphosphatase [K03426; EC 3.6.1.22]
Gasu_14170: malonyl-CoA decarboxylase [K01578; EC 4.1.1.9]
Gasu_45160: malonyl-CoA decarboxylase [K01578; EC 4.1.1.9]
Gasu_50060: malonyl-CoA decarboxylase [K01578; EC 4.1.1.9]
Gasu_50070: malonyl-CoA decarboxylase [K01578; EC 4.1.1.9]
Gasu_57660: malonyl-CoA decarboxylase [K01578; EC 4.1.1.9]
Gasu_24060: mevalonate kinase [K00869; EC 2.7.1.36]
Gasu_01160: serine--glyoxylate transaminase [K00830; EC 2.6.1.44, 2.6.1.45, 2.6.1.51]
Gasu_02970: D-amino-acid oxidase [K00273; EC 1.4.3.3]
Gasu_16070: isocitrate dehydrogenase, NADP dependent [K00031; EC 1.1.1.42]
Gasu_53620: hydroxymethylglutaryl-CoA lyase [K01640; EC 4.1.3.4]
Gasu_09130: (S)-2-hydroxy-acid oxidase [K11517; EC 1.1.3.15]
Gasu_11210: (S)-2-hydroxy-acid oxidase [K11517; EC 1.1.3.15]
Gasu_33160: (S)-2-hydroxy-acid oxidase [K11517; EC 1.1.3.15]
Gasu_58490: (S)-2-hydroxy-acid oxidase [K11517; EC 1.1.3.15]
Gasu_11340: catalase [K03781; EC 1.11.1.6]
Gasu_06100: superoxide dismutase, Fe-Mn family [K04564; EC 1.15.1.1]
Gasu_29070: superoxide dismutase, Fe-Mn family [K04564; EC 1.15.1.1]
Gasu_62880: xanthine dehydrogenase molybdenum-binding subunit [K00106; EC 1.17.1.4, 1.17.3.2]
